# Alanine, aspartate and glutamate metabolism - Candidatus Accumulibacter phosphatis
KEGG pathway app00250
Organism: Candidatus Accumulibacter phosphatis (Prokaryotes > Bacteria > Betaproteobacteria > Accumulibacter)
Derived from the reference map by orthology, which does not show that the pathway is active here.
Class: Metabolism > Amino acid metabolism

## Reactions
Succinate semialdehyde => Succinate. Succinate semialdehyde + NAD+ + H2O <=> Succinate + NADH + H+ (R00713, EC 1.2.1.16). Catalysed by succinate-semialdehyde dehydrogenase / glutarate-semialdehyde dehydrogenase: CAP2UW1_2841, CAP2UW1_4210.
Succinate semialdehyde => Succinate. Succinate semialdehyde + NADP+ + H2O <=> Succinate + NADPH + H+ (R00714, EC 1.2.1.16, 1.2.1.79). Catalysed by succinate-semialdehyde dehydrogenase / glutarate-semialdehyde dehydrogenase: CAP2UW1_2841, CAP2UW1_4210.
L-Glutamate <=> Ammonia + 2-Oxoglutarate. L-Glutamate + NAD+ + H2O <=> 2-Oxoglutarate + Ammonia + NADH + H+ (R00243, EC 1.4.1.2). Catalysed by glutamate dehydrogenase: CAP2UW1_1097.
L-Glutamate <=> Ammonia + 2-Oxoglutarate. L-Glutamate + NADP+ + H2O <=> 2-Oxoglutarate + Ammonia + NADPH + H+ (R00248, EC 1.4.1.13). Catalysed by glutamate synthase (NADPH) large chain: CAP2UW1_4178; glutamate synthase (NADPH) small chain: CAP2UW1_4177.
L-Glutamine + 2-Oxoglutarate => L-Glutamate. 2 L-Glutamate + NADP+ <=> L-Glutamine + 2-Oxoglutarate + NADPH + H+ (R00114, EC 1.4.1.13). Catalysed by glutamate synthase (NADPH) large chain: CAP2UW1_4178; glutamate synthase (NADPH) small chain: CAP2UW1_4177.
L-Glutamate => L-Glutamine. ATP + L-Glutamate + Ammonia <=> ADP + Orthophosphate + L-Glutamine (R00253, EC 6.3.1.2). Catalysed by glutamine synthetase: CAP2UW1_0248.
L-Glutamine => Ammonia + L-Glutamate. L-Glutamine + H2O <=> L-Glutamate + Ammonia (R00256, EC 3.5.1.38, 6.3.5.5). Catalysed by carbamoyl-phosphate synthase large subunit: CAP2UW1_3742; carbamoyl-phosphate synthase small subunit: CAP2UW1_3741; glutamin-(asparagin-)ase: CAP2UW1_1093.
L-Glutamine => Carbamoyl phosphate. 2 ATP + L-Glutamine + HCO3- + H2O <=> 2 ADP + Orthophosphate + L-Glutamate + Carbamoyl phosphate (R00575, EC 6.3.5.5). Catalysed by carbamoyl-phosphate synthase large subunit: CAP2UW1_3742; carbamoyl-phosphate synthase small subunit: CAP2UW1_3741.
L-Glutamine => D-Glucosamine 6-phosphate. L-Glutamine + D-Fructose 6-phosphate <=> L-Glutamate + D-Glucosamine 6-phosphate (R00768, EC 2.6.1.16). Catalysed by glutamine---fructose-6-phosphate transaminase (isomerizing): CAP2UW1_4175, CAP2UW1_0072.
L-Glutamine => 5-Phosphoribosylamine. 5-Phosphoribosylamine + Diphosphate + L-Glutamate <=> L-Glutamine + 5-Phospho-alpha-D-ribose 1-diphosphate + H2O (R01072, EC 2.4.2.14). Catalysed by amidophosphoribosyltransferase: CAP2UW1_1236.
(S)-1-Pyrroline-5-carboxylate <=> L-Glutamate. (S)-1-Pyrroline-5-carboxylate + NAD+ + 2 H2O <=> L-Glutamate + NADH + H+ (R00707, EC 1.2.1.88). Catalysed by RHH-type transcriptional regulator, proline utilization regulon repressor / proline dehydrogenase / delta 1-pyrroline-5-carboxylate dehydrogenase: CAP2UW1_2548.
(S)-1-Pyrroline-5-carboxylate <=> L-Glutamate. (S)-1-Pyrroline-5-carboxylate + NADP+ + 2 H2O <=> L-Glutamate + NADPH + H+ (R00708, EC 1.2.1.88). Catalysed by RHH-type transcriptional regulator, proline utilization regulon repressor / proline dehydrogenase / delta 1-pyrroline-5-carboxylate dehydrogenase: CAP2UW1_2548.
L-Alanine <=> Pyruvate. L-Alanine + 2-Oxoglutarate <=> Pyruvate + L-Glutamate (R00258, EC 2.6.1.2). Catalysed by alanine-synthesizing transaminase: CAP2UW1_0891.
Pyruvate => L-Alanine. L-Alanine + NAD+ + H2O <=> Pyruvate + Ammonia + NADH + H+ (R00396, EC 1.4.1.1). Catalysed by alanine dehydrogenase: CAP2UW1_2015.
L-Aspartate => Oxaloacetate. L-Aspartate + H2O + Oxygen <=> Oxaloacetate + Ammonia + Hydrogen peroxide (R00357, EC 1.4.3.16). Catalysed by L-aspartate oxidase: CAP2UW1_1542.
L-Asparagine => L-Aspartate. L-Asparagine + H2O <=> L-Aspartate + Ammonia (R00485, EC 3.5.1.38). Catalysed by glutamin-(asparagin-)ase: CAP2UW1_1093.
L-Aspartate => Fumarate. L-Aspartate <=> Fumarate + Ammonia (R00490, EC 4.3.1.1). Catalysed by aspartate ammonia-lyase: CAP2UW1_3016.
L-Aspartate <=> L-Asparagine. ATP + L-Aspartate + L-Glutamine + H2O <=> AMP + Diphosphate + L-Asparagine + L-Glutamate (R00578, EC 6.3.5.4). Catalysed by asparagine synthase (glutamine-hydrolysing): CAP2UW1_1627, CAP2UW1_1422, CAP2UW1_1424.
L-Aspartate => N6-(1,2-Dicarboxyethyl)-AMP. GTP + IMP + L-Aspartate <=> GDP + Orthophosphate + N6-(1,2-Dicarboxyethyl)-AMP (R01135, EC 6.3.4.4). Catalysed by adenylosuccinate synthase: CAP2UW1_3112, CAP2UW1_2911.
N6-(1,2-Dicarboxyethyl)-AMP => Fumarate. N6-(1,2-Dicarboxyethyl)-AMP <=> Fumarate + AMP (R01083, EC 4.3.2.2). Catalysed by adenylosuccinate lyase: CAP2UW1_2523.
L-Aspartate => N-Carbamoyl-L-aspartate. Carbamoyl phosphate + L-Aspartate <=> Orthophosphate + N-Carbamoyl-L-aspartate (R01397, EC 2.1.3.2). Catalysed by aspartate carbamoyltransferase catalytic subunit: CAP2UW1_3595.
L-Aspartate => N-(L-Arginino)succinate. ATP + L-Citrulline + L-Aspartate <=> AMP + Diphosphate + N-(L-Arginino)succinate (R01954, EC 6.3.4.5). Catalysed by argininosuccinate synthase: CAP2UW1_3083.
N-(L-Arginino)succinate => Fumarate. N-(L-Arginino)succinate <=> Fumarate + L-Arginine (R01086, EC 4.3.2.1). Catalysed by argininosuccinate lyase: CAP2UW1_0789.

## Compounds on the reference map, across all species
Ammonia; Pyruvate; L-Glutamate; 2-Oxoglutarate; Oxaloacetate; L-Alanine; Succinate; L-Aspartate; L-Glutamine; Fumarate; L-Asparagine; Citrate; Carbamoyl phosphate; Succinate semialdehyde; 4-Aminobutanoate; D-Glucosamine 6-phosphate; D-Aspartate; N-Carbamoyl-L-aspartate; 2-Oxoglutaramate; N-Acetyl-L-aspartate; 2-Oxosuccinamate; 5-Phosphoribosylamine; N-(L-Arginino)succinate; N6-(1,2-Dicarboxyethyl)-AMP; (S)-1-Pyrroline-5-carboxylate; N-Acetylaspartylglutamate; beta-Citryl-L-glutamate; N-Acetylaspartylglutamylglutamate

## Related pathways
Glycolysis / Gluconeogenesis; Citrate cycle (TCA cycle); Arginine biosynthesis; Purine metabolism; Pyrimidine metabolism; Glycine, serine and threonine metabolism; Monobactam biosynthesis; Lysine biosynthesis; Arginine and proline metabolism; Histidine metabolism; beta-Alanine metabolism; Cyanoamino acid metabolism; D-Amino acid metabolism; Glutathione metabolism; Amino sugar and nucleotide sugar metabolism; Pyruvate metabolism; Glyoxylate and dicarboxylate metabolism; Butanoate metabolism; C5-Branched dibasic acid metabolism; Nicotinate and nicotinamide metabolism; Pantothenate and CoA biosynthesis; Porphyrin metabolism; Nitrogen metabolism
